# Glycerophospholipid metabolism - Sulfitobacter albidus
KEGG pathway sual00564
Organism: Sulfitobacter albidus (Prokaryotes > Bacteria > Alphaproteobacteria > Sulfitobacter)
Derived from the reference map by orthology, which does not show that the pathway is active here.
Class: Metabolism > Lipid metabolism

Reactions:
* Phosphatidate => CDP-diacylglycerol. CTP + Phosphatidate <=> Diphosphate + CDP-diacylglycerol (R01799, EC 2.7.7.41). Catalysed by phosphatidate cytidylyltransferase: KDD17_06285.
* sn-Glycero-3-phosphocholine => sn-Glycerol 3-phosphate + Choline. sn-Glycero-3-phosphocholine + H2O <=> Choline + sn-Glycerol 3-phosphate (R01030, EC 3.1.4.46). Catalysed by glycerophosphoryl diester phosphodiesterase: KDD17_14125.
* 1-Acyl-sn-glycerol 3-phosphate => Phosphatidate. Phosphatidate + CoA <=> 1-Acyl-sn-glycerol 3-phosphate + Acyl-CoA (R02241, EC 2.3.1.51). Catalysed by 1-acyl-sn-glycerol-3-phosphate acyltransferase: KDD17_02045.
* sn-Glycerol 3-phosphate <=> Glycerone phosphate. sn-Glycerol 3-phosphate + FAD <=> Glycerone phosphate + FADH2 (R00848, EC 1.1.5.3). Catalysed by glycerol-3-phosphate dehydrogenase: glpD (KDD17_01335).
* sn-Glycerol 3-phosphate => CDP-glycerol. CTP + sn-Glycerol 3-phosphate <=> Diphosphate + CDP-glycerol (R00856, EC 2.7.7.39). Catalysed by glycerol-3-phosphate cytidylyltransferase: KDD17_06640, KDD17_12215.
* sn-Glycerol 3-phosphate => 1-Acyl-sn-glycerol 3-phosphate. Acyl phosphate + sn-Glycerol 3-phosphate <=> 1-Acyl-sn-glycerol 3-phosphate + Orthophosphate (R12241, EC 2.3.1.275). Catalysed by acyl phosphate:glycerol-3-phosphate acyltransferase: plsY (KDD17_11595).
* sn-Glycero-3-phosphoethanolamine => Ethanolamine + sn-Glycerol 3-phosphate. sn-Glycero-3-phosphoethanolamine + H2O <=> Ethanolamine + sn-Glycerol 3-phosphate (R01470, EC 3.1.4.46). Catalysed by glycerophosphoryl diester phosphodiesterase: KDD17_14125.
* CDP-diacylglycerol => Phosphatidylglycerophosphate. CDP-diacylglycerol + sn-Glycerol 3-phosphate <=> CMP + Phosphatidylglycerophosphate (R01801, EC 2.7.8.5). Catalysed by CDP-diacylglycerol---glycerol-3-phosphate 3-phosphatidyltransferase: pgsA (KDD17_11670).
* CDP-diacylglycerol => Phosphatidylcholine. CDP-diacylglycerol + Choline <=> CMP + Phosphatidylcholine (R05794, EC 2.7.8.24). Catalysed by phosphatidylcholine synthase: KDD17_10125.

Other genes on the map:
* KDD17_09000: alpha/beta hydrolase [K01048; EC 3.1.1.5]
* KDD17_06525: phosphatidylglycerophosphatase
